Pathway: Nitrotoluene degradation - Methylorubrum extorquens DM4
KEGG pathway mdi00633
Organism: Methylorubrum extorquens DM4 (Prokaryotes > Bacteria > Alphaproteobacteria > Methylorubrum)
The steps and any description are KEGG's general ones. This genome's genes are matched to them by orthology.
Class: Metabolism > Xenobiotics biodegradation and metabolism

[Reactions]
  Trinitrotoluene => 4-Hydroxylamino-2,6-dinitrotoluene. Trinitrotoluene + 2 NADPH + 2 H+ <=> 4-Hydroxylamino-2,6-dinitrotoluene + 2 NADP+ + H2O (R08014, EC 1.-.-.-). Catalysed by N-ethylmaleimide reductase: METDI2813.
  Trinitrotoluene => 4-Hydroxylamino-2,6-dinitrotoluene. Trinitrotoluene + 2 NADH + 2 H+ <=> 4-Hydroxylamino-2,6-dinitrotoluene + 2 NAD+ + H2O (R08017, EC 1.-.-.-). Catalysed by N-ethylmaleimide reductase: METDI2813.
  Trinitrotoluene => 2-Hydroxylamino-4,6-dinitrotoluene. Trinitrotoluene + 2 NADH + 2 H+ <=> 2-Hydroxylamino-4,6-dinitrotoluene + 2 NAD+ + H2O (R08042, EC 1.-.-.-). Catalysed by N-ethylmaleimide reductase: METDI2813.

[Compounds on the reference map, across all species]
4-Cresol; (S)-Methylmalonate semialdehyde; 2,4-Dinitrotoluene; 2,4-Diaminotoluene; Trinitrotoluene; 4-Hydroxylamino-2,6-dinitrotoluene; 2-Hydroxylamino-4,6-dinitrotoluene; 4-Amino-2,6-dinitrotoluene; 2-Amino-4,6-dinitrotoluene; 2,4-Diamino-6-nitrotoluene; 2,6-Diamino-4-nitrotoluene; 2-Amino-4-nitrotoluene; 2,4-Diamino-6-hydroxylaminotoluene; 2,4,6-Triaminotoluene; 2,4,6-Trihydroxytoluene; 2,4-Dihydroxylamino-6-nitrotoluene; 4-Amino-2-hydroxylamino-6-nitrotoluene; 4,4',6,6'-Tetranitro-2,2'-azoxytoluene; 2,4',6,6'-Tetranitro-2',4-azoxytoluene; 2,2',6,6'-Tetranitro-4,4'-azoxytoluene; 2-Amino-5-hydroxyl-4-hydroxylamino-6-nitrotoluene; 4-Acetamido-2-amino-6-nitrotoluene; 4-Methyl-5-nitrocatechol; 2-Hydroxy-5-methylquinone; 2,4,5-Trihydroxytoluene; cis,cis-2,4-Dihydroxy-5-methyl-6-oxo-2,4-hexadienoate; 4-Amino-2-nitrotoluene

[Related pathways]
  Valine, leucine and isoleucine degradation; Toluene degradation
